Organism: Naasia aerilata NBRC 108725, genome GCF_030296595.1 (Actinomycetota); 1 of 11 orthologous groups of one pathway present.

- ThiL, Thiamine monophosphate kinase (COG0611; EC 2.7.4.16): QUE51_RS10640 (WP_286276385.1, 347 aa)
  thiamine phosphate + ATP = thiamine diphosphate + ADP
Not found in this genome: ThiC (COG0422), ThiD (COG0351), ThiS (COG2104), ThiE (COG0352), ThiI (COG0301), ThiG (COG2022), ThiH (COG1060), ThiM (COG2145), ThiN (COG1564), ThiR (COG1992)

Pathway or system: Thiamine biosynthesis.
